L-valine biosynthesis in Mycobacterium stomatepiae

Class: Amino-acid biosynthesis. Proteins placed by automatic annotation (unreviewed entries).

Sub-pathway: L-valine from pyruvate
Step 1 of 4: acetolactate synthase (EC 2.2.1.6). Genes: alsS (MSTO_00520, A0A7I7Q1I5), ilvG (MSTO_07770, A0A7I7Q3C6), mdlC_1 (MSTO_08470, A0A7I7Q3I8), MSTO_11910 (A0A7I7Q4R0), MSTO_16800 (A0A7I7Q555), ilvB (MSTO_18990, A0A7I7Q5Q8), ilvH (MSTO_18980, A0A7I7Q5Y5), MSTO_16810 (A0A7I7Q648), MSTO_28390 (A0A7I7Q8H9), MSTO_34700 (A0A7I7QAE9), MSTO_37000 (A0A7I7QB18), ilvX (MSTO_45240, A0A7I7QDI4), mdlC_2 (MSTO_46720, A0A7I7QEL3)
  2 pyruvate + H(+) = (2S)-2-acetolactate + CO2 [RHEA:25249]
Step 2 of 4: ketol-acid reductoisomerase (NADP(+)) (EC 1.1.1.86); ketol-acid reductoisomerase [NAD(P)(+)] (EC 1.1.1.383). Genes: ilvC (MSTO_18970, A0A7I7Q6J8)
  (2R)-2,3-dihydroxy-3-methylbutanoate + NADP(+) = (2S)-2-acetolactate + NADPH + H(+) [RHEA:22068]
  (2R,3R)-2,3-dihydroxy-3-methylpentanoate + NADP(+) = (S)-2-ethyl-2-hydroxy-3-oxobutanoate + NADPH + H(+) [RHEA:13493]
Step 3 of 4: dihydroxy-acid dehydratase (EC 4.2.1.9). Genes: ilvD (MSTO_35330, A0A7I7QAJ7)
  (2R)-2,3-dihydroxy-3-methylbutanoate = 3-methyl-2-oxobutanoate + H2O [RHEA:24809]
  (2R,3R)-2,3-dihydroxy-3-methylpentanoate = (S)-3-methyl-2-oxopentanoate + H2O [RHEA:27694]
Step 4 of 4: branched-chain-amino-acid transaminase (EC 2.6.1.42). Genes: ilvE (MSTO_01860, A0A7I7Q1G9)
  L-isoleucine + 2-oxoglutarate = (S)-3-methyl-2-oxopentanoate + L-glutamate [RHEA:24801]
  L-valine + 2-oxoglutarate = 3-methyl-2-oxobutanoate + L-glutamate [RHEA:24813]
  L-leucine + 2-oxoglutarate = 4-methyl-2-oxopentanoate + L-glutamate [RHEA:18321]
